# Phenylalanine, tyrosine and tryptophan biosynthesis - Tenacibaculum finnmarkense
KEGG pathway tfi00400
Organism: Tenacibaculum finnmarkense (Prokaryotes > Bacteria > Bacteroidota > Tenacibaculum)
Genes are placed on KEGG's reference pathway by orthology. The organism may not use every step.
Class: Metabolism > Amino acid metabolism

Tryptophan biosynthesis, chorismate => tryptophan (module M00023, complete in this genome)
1. Chorismate => Anthranilate. Chorismate + Ammonia <=> Anthranilate + Pyruvate + H2O (R00985, EC 4.1.3.27). Catalysed by anthranilate synthase component I: PJJ26_10500; anthranilate synthase component II: PJJ26_10495. Alternatively: Chorismate + L-Glutamine <=> Anthranilate + Pyruvate + L-Glutamate (R00986, EC 4.1.3.27). Catalysed by anthranilate synthase component I: PJJ26_10500; anthranilate synthase component II: PJJ26_10495.
2. Anthranilate <=> N-(5-Phospho-D-ribosyl)anthranilate. N-(5-Phospho-D-ribosyl)anthranilate + Diphosphate <=> Anthranilate + 5-Phospho-alpha-D-ribose 1-diphosphate (R01073, EC 2.4.2.18). Catalysed by anthranilate phosphoribosyltransferase: trpD (PJJ26_10490).
3. N-(5-Phospho-D-ribosyl)anthranilate <=> 1-(2-Carboxyphenylamino)-1-deoxy-D-ribulose 5-phosphate (R03509, EC 5.3.1.24). Catalysed by phosphoribosylanthranilate isomerase: PJJ26_10480.
4. 1-(2-Carboxyphenylamino)-1-deoxy-D-ribulose 5-phosphate <=> Indoleglycerol phosphate. 1-(2-Carboxyphenylamino)-1-deoxy-D-ribulose 5-phosphate <=> Indoleglycerol phosphate + CO2 + H2O (R03508, EC 4.1.1.48). Catalysed by indole-3-glycerol phosphate synthase: trpC (PJJ26_10485).
5. Indoleglycerol phosphate <=> L-Tryptophan. L-Serine + Indoleglycerol phosphate <=> L-Tryptophan + D-Glyceraldehyde 3-phosphate + H2O (R02722, EC 4.2.1.20). Catalysed by tryptophan synthase alpha chain: trpA (PJJ26_10470); tryptophan synthase beta chain: trpB (PJJ26_10475).

Shikimate pathway, phosphoenolpyruvate + erythrose-4P => chorismate (module M00022, partly present)
1. Phosphoenolpyruvate + D-Erythrose 4-phosphate => 2-Dehydro-3-deoxy-D-arabino-heptonate 7-phosphate. Reaction R01826. No gene is listed for this step.
2. 2-Dehydro-3-deoxy-D-arabino-heptonate 7-phosphate => 3-Dehydroquinate. 2-Dehydro-3-deoxy-D-arabino-heptonate 7-phosphate <=> 3-Dehydroquinate + Orthophosphate (R03083, EC 4.2.3.4). Catalysed by 3-dehydroquinate synthase: aroB (PJJ26_07540).
3. 3-Dehydroquinate <=> 3-Dehydroshikimate. 3-Dehydroquinate <=> 3-Dehydroshikimate + H2O (R03084, EC 4.2.1.10). Catalysed by 3-dehydroquinate dehydratase II: aroQ (PJJ26_05265).
4. 3-Dehydroshikimate <=> Shikimate. Reaction R02413. No gene is listed for this step.
5. Shikimate => Shikimate 3-phosphate. ATP + Shikimate <=> ADP + Shikimate 3-phosphate (R02412, EC 2.7.1.71). Catalysed by shikimate kinase: PJJ26_06195.
6. Shikimate 3-phosphate <=> 5-O-(1-Carboxyvinyl)-3-phosphoshikimate. Phosphoenolpyruvate + Shikimate 3-phosphate <=> Orthophosphate + 5-O-(1-Carboxyvinyl)-3-phosphoshikimate (R03460, EC 2.5.1.19). Catalysed by 3-phosphoshikimate 1-carboxyvinyltransferase: PJJ26_11165.
7. 5-O-(1-Carboxyvinyl)-3-phosphoshikimate => Chorismate. 5-O-(1-Carboxyvinyl)-3-phosphoshikimate <=> Chorismate + Orthophosphate (R01714, EC 4.2.3.5). Catalysed by chorismate synthase: aroC (PJJ26_10740).

Further reactions
* Prephenate => Phenylpyruvate. Prephenate <=> Phenylpyruvate + H2O + CO2 (R01373, EC 4.2.1.51). Catalysed by prephenate dehydratase: PJJ26_02870.
* Phenylpyruvate <=> L-Phenylalanine. L-Phenylalanine + 2-Oxoglutarate <=> Phenylpyruvate + L-Glutamate (R00694, EC 2.6.1.1, 2.6.1.9). Catalysed by aspartate aminotransferase: PJJ26_06920, PJJ26_12915; histidinol-phosphate aminotransferase: hisC (PJJ26_07515).
* Prephenate <=> 3-(4-Hydroxyphenyl)pyruvate. Prephenate + NAD+ <=> 3-(4-Hydroxyphenyl)pyruvate + CO2 + NADH + H+ (R01728, EC 1.3.1.12). Catalysed by prephenate dehydrogenase: PJJ26_02860.
* 3-(4-Hydroxyphenyl)pyruvate <=> L-Tyrosine. L-Tyrosine + 2-Oxoglutarate <=> 3-(4-Hydroxyphenyl)pyruvate + L-Glutamate (R00734, EC 2.6.1.1, 2.6.1.9). Catalysed by aspartate aminotransferase: PJJ26_06920, PJJ26_12915; histidinol-phosphate aminotransferase: hisC.
* L-Arogenate => L-Phenylalanine. L-Arogenate <=> L-Phenylalanine + H2O + CO2 (R00691, EC 4.2.1.51). Catalysed by prephenate dehydratase: PJJ26_02870.
* Indoleglycerol phosphate <=> Indole. Indoleglycerol phosphate <=> Indole + D-Glyceraldehyde 3-phosphate (R02340, EC 4.2.1.20). Catalysed by tryptophan synthase alpha chain: trpA; tryptophan synthase beta chain: trpB.
* Indole => L-Tryptophan. L-Serine + Indole <=> L-Tryptophan + H2O (R00674, EC 4.2.1.20). Catalysed by tryptophan synthase alpha chain: trpA; tryptophan synthase beta chain: trpB.
* L-Phenylalanine => L-Tyrosine. Tetrahydrobiopterin + L-Phenylalanine + Oxygen <=> Dihydrobiopterin + L-Tyrosine + H2O (R01795, EC 1.14.16.1). Catalysed by phenylalanine-4-hydroxylase: PJJ26_02365.

Compounds on the reference map, across all species
Phosphoenolpyruvate; L-Tryptophan; L-Phenylalanine; L-Tyrosine; Anthranilate; 5-Phospho-alpha-D-ribose 1-diphosphate; Phenylpyruvate; 3,4-Dihydroxybenzoate; Chorismate; Prephenate; D-Erythrose 4-phosphate; Quinate; D-Fructose 1,6-bisphosphate; L-Aspartate 4-semialdehyde; Indole; Shikimate; 3-Hydroxybenzoate; L-Arogenate; 3-Dehydroquinate; D-Fructose 1-phosphate; 3-(4-Hydroxyphenyl)pyruvate; 5-O-(1-Carboxyvinyl)-3-phosphoshikimate; 1-(2-Carboxyphenylamino)-1-deoxy-D-ribulose 5-phosphate; 3-Dehydroshikimate; Shikimate 3-phosphate; Indoleglycerol phosphate; N-(5-Phospho-D-ribosyl)anthranilate; 2-Dehydro-3-deoxy-D-arabino-heptonate 7-phosphate; 6-Deoxy-5-ketofructose 1-phosphate; 2-Amino-3,7-dideoxy-D-threo-hept-6-ulosonic acid; L-Homophenylalanine; 2-Oxo-4-phenylbutyric acid; 2-Benzylmalic acid; 3-Benzylmalic acid; (4R,5R)-4,5-Dihydroxycyclohexa-1(6),2-diene-1-carboxylate

Modules complete in this genome
* Tryptophan biosynthesis, chorismate => tryptophan (M00023)

Related pathways
* Glycolysis / Gluconeogenesis; Pentose phosphate pathway; Ubiquinone and other terpenoid-quinone biosynthesis; Tyrosine metabolism; Phenylalanine metabolism; Benzoate degradation; Tryptophan metabolism; Carbon fixation by Calvin cycle; Folate biosynthesis
